Migut.H00128 targets
Mimulus guttatus, PlantRegMap

Method: promoter scan with the factor's binding motif, no further support

Genes with the motif in their promoter (282):
Migut.A00110, Migut.A00121, Migut.A00127, Migut.A00144, Migut.A00190, Migut.A00238, Migut.A00242, Migut.A00493, Migut.A00600, Migut.A00719, Migut.A00779, Migut.A00842, Migut.A00900, Migut.A01002, Migut.A01211, Migut.A01212, Migut.B00162, Migut.B00206, Migut.B00373, Migut.B00442, Migut.B00613, Migut.B00683, Migut.B00765, Migut.B00783, Migut.B00911,
Migut.B01012, Migut.B01195, Migut.B01222, Migut.B01256, Migut.B01264, Migut.B01472, Migut.B01510, Migut.B01572, Migut.B01612, Migut.B01793, Migut.B01820, Migut.B01902, Migut.C00003, Migut.C00048, Migut.C00055, Migut.C00185, Migut.C00186, Migut.C00305, Migut.C00356, Migut.C00599, Migut.C00617, Migut.C00678, Migut.C01060, Migut.C01194, Migut.C01220,
Migut.C01375, Migut.D00004, Migut.D00045, Migut.D00060, Migut.D00121, Migut.D00266, Migut.D00316, Migut.D00340, Migut.D00613, Migut.D00674, Migut.D00685, Migut.D00700, Migut.D00831, Migut.D00978, Migut.D01002, Migut.D01056, Migut.D01133, Migut.D01268, Migut.D01529, Migut.D01552, Migut.D01553, Migut.D01585, Migut.D01635, Migut.D01903, Migut.D02042,
Migut.D02073, Migut.D02559, Migut.D02575, Migut.E00021, Migut.E00078, Migut.E00167, Migut.E00534, Migut.E00621, Migut.E00898, Migut.E00899, Migut.E00958, Migut.E01187, Migut.E01358, Migut.E01366, Migut.E01695, Migut.E01749, Migut.E01807, Migut.F00061, Migut.F00127, Migut.F00189, Migut.F00256, Migut.F00516, Migut.F00585, Migut.F01114, Migut.F01148,
Migut.F01180, Migut.F01269, Migut.F01451, Migut.F01499, Migut.F01989, Migut.F02057, Migut.G00005, Migut.G00204, Migut.G00288, Migut.G00289, Migut.G00564, Migut.G00659, Migut.G01159, Migut.G01211, Migut.G01221, Migut.G01304, Migut.H00092, Migut.H00147, Migut.H00171, Migut.H00289, Migut.H00396, Migut.H00510, Migut.H00584, Migut.H00849, Migut.H01173,
Migut.H01243, Migut.H01281, Migut.H01322, Migut.H01371, Migut.H01454, Migut.H01494, Migut.H01495, Migut.H01554, Migut.H01618, Migut.H01626, Migut.H01822, Migut.H01873, Migut.H02034, Migut.H02182, Migut.I00076, Migut.I00134, Migut.I00148, Migut.I00355, Migut.I00671, Migut.I00672, Migut.I00699, Migut.I00706, Migut.I00717, Migut.I00798, Migut.I00862,
Migut.I00875, Migut.I00905, Migut.I00917, Migut.I00954, Migut.I00970, Migut.I00972, Migut.I00974, Migut.I00977, Migut.I01013, Migut.I01020, Migut.I01072, Migut.I01104, Migut.J00056, Migut.J00062, Migut.J00097, Migut.J00178, Migut.J00323, Migut.J00395, Migut.J00523, Migut.J00747, Migut.J00859, Migut.J01012, Migut.J01123, Migut.J01168, Migut.J01270,
Migut.J01355, Migut.J01466, Migut.J01484, Migut.J01684, Migut.J01685, Migut.J01690, Migut.J01858, Migut.J01867, Migut.K00121, Migut.K00166, Migut.K00185, Migut.K00204, Migut.K00218, Migut.K00362, Migut.K00404, Migut.K00427, Migut.K00551, Migut.K00616, Migut.K00894, Migut.K00920, Migut.K00989, Migut.K01381, Migut.L00011, Migut.L00081, Migut.L00104,
Migut.L00303, Migut.L00341, Migut.L00374, Migut.L00386, Migut.L00387, Migut.L00388, Migut.L00485, Migut.L00513, Migut.L00536, Migut.L00720, Migut.L00760, Migut.L00856, Migut.L00881, Migut.L00890, Migut.L00958, Migut.L01297, Migut.L01370, Migut.L01443, Migut.L01479, Migut.L01558, Migut.L01622, Migut.L01686, Migut.L01718, Migut.L01791, Migut.L01792,
Migut.L01839, Migut.L01921, Migut.L01937, Migut.L01974, Migut.L02006, Migut.L02007, Migut.M00294, Migut.M00785, Migut.M01210, Migut.M01350, Migut.M01440, Migut.M01498, Migut.M01748, Migut.M01818, Migut.M01872, Migut.M01942, Migut.M01992, Migut.N00102, Migut.N00129, Migut.N00135, Migut.N00154, Migut.N00415, Migut.N00528, Migut.N00808, Migut.N01097,
Migut.N01108, Migut.N01317, Migut.N01422, Migut.N01660, Migut.N01722, Migut.N01762, Migut.N01840, Migut.N02048, Migut.N02063, Migut.N02083, Migut.N02160, Migut.N02350, Migut.N02372, Migut.N02645, Migut.N02701, Migut.N02704, Migut.N02839, Migut.N02930, Migut.N03019, Migut.N03033, Migut.N03034, Migut.N03136, Migut.N03178, Migut.N03290, Migut.N03307,
Migut.O00244, Migut.O00248, Migut.O00399, Migut.O00740, Migut.O00745, Migut.O00770, Migut.O00894
